Organism: Physcomitrium patens
Source: MapMan bin assignment (PLAZA 5.0)

Biosynthesis (5):
- LOC112281727 (jasmonate-induced oxygenase 4)
- LOC112284636 (ent-kaurene synthase CPS/KS, chloroplastic-like)
- Pp3c26_14320
- Pp3c7_1650
- PpKO

Perception and signal transduction (5):
- LOC112293568 (DELLA protein RGL3)
- LOC112278713 (uncharacterized LOC112278713)
- LOC112296036 (protein SLENDER RICE1-LIKE 1)
- LOC112275164 (DELLA protein 1)
- LOC112276151 (F-box protein At2g27310)

Modification and degradation (3):
Pp3c5_3220, LOC112279743, LOC112293886

MapMan bin: Phytohormone action > gibberellin
Identifier: 11.6
Parent bin: Phytohormone action
Child terms with annotated genes: Phytohormone action > gibberellin > biosynthesis (5); Phytohormone action > gibberellin > perception and signal transduction (5); Phytohormone action > gibberellin > modification and degradation (3)
